Organism: Spirodela polyrhiza
Source: MapMan bin assignment (PLAZA 5.0)

Genes assigned to this bin (3):
- Spipo6G0055000
- Spipo2G0071000
- Spipo3G0097400

MapMan bin: Nucleotide metabolism > purines > phosphotransfers > guanylate kinase
Identifier: 6.1.4.2
Parent bin: Nucleotide metabolism > purines > phosphotransfers
